L-phenylalanine biosynthesis II in Saccharina japonica
Subsystem of 16bestgem Saccharina japonica, a genome-scale metabolic model of Saccharina japonica. It holds 4 reactions and 5 genes.

1. L-Arogenate hydro-lyase (decarboxylating) (CARBOXYCYCLOHEXADIENYL-DEHYDRATASE-RXN)
   H+ + L-arogenate -> CO2 + H2O + L-phenylalanine  (cytosol)
   Genes: (SJ08557) or (SJ02270)

2. Chorismate pyruvatemutase (CHORISMATEMUT-RXN)
   chorismate <-> prephenate  (cytosol)
   Genes: SJ07700

3. L-Aspartate:2-oxoglutarate aminotransferase (PREPHENATE-ASP-TRANSAMINE-RXN)
   L-arogenate + oxaloacetate <-> prephenate + L-aspartate  (cytosol)
   Genes: (SJ00045) or (SJ05778)

4. L-arogenate:2-oxoglutarate aminotransferase (PREPHENATE-TRANSAMINE-RXN)
   L-arogenate + 2-oxoglutarate <-> prephenate + L-glutamate  (cytosol)
   Genes: (SJ00045) or (SJ05778)